A KEGG organism pathway
Organism: Streptomyces californicus (Prokaryotes > Bacteria > Actinomycetota > Streptomyces)
Genes are placed on KEGG's reference pathway by orthology. The organism may not use every step.
Only part of this genome's gene assignments is listed here.

Reaction sequence 1 (genes listed for only part of it)
Step 1: Hydroxyproline <=> cis-4-Hydroxy-D-proline. Reaction R03296.
Step 2: cis-4-Hydroxy-D-proline => 1-Pyrroline-4-hydroxy-2-carboxylate. cis-4-Hydroxy-D-proline + Acceptor <=> 1-Pyrroline-4-hydroxy-2-carboxylate + Reduced acceptor (R11428, EC 1.5.99.-). Catalysed by D-hydroxyproline dehydrogenase subunit beta: I6J39_27745; D-hydroxyproline dehydrogenase subunit alpha: I6J39_27755.
Step 3: 1-Pyrroline-4-hydroxy-2-carboxylate => 2,5-Dioxopentanoate. 1-Pyrroline-4-hydroxy-2-carboxylate + H2O <=> 2,5-Dioxopentanoate + Ammonia (R02280, EC 3.5.4.22). Catalysed by 1-pyrroline-4-hydroxy-2-carboxylate deaminase: I6J39_27760.
Step 4: 2,5-Dioxopentanoate => 2-Oxoglutarate. 2,5-Dioxopentanoate + NADP+ + H2O <=> 2-Oxoglutarate + NADPH + H+ (R00264, EC 1.2.1.26). Catalysed by 2,5-dioxopentanoate dehydrogenase: I6J39_27740.

Further reactions
- cis-4-Hydroxy-D-proline => 1-Pyrroline-4-hydroxy-2-carboxylate. cis-4-Hydroxy-D-proline + Oxygen <=> 1-Pyrroline-4-hydroxy-2-carboxylate + Hydrogen peroxide (R04221, EC 1.4.3.3). Catalysed by D-amino-acid oxidase: I6J39_31275.
- D-Arginine => D-Ornithine. D-Arginine + H2O <=> D-Ornithine + Urea (R02458, EC 3.5.3.10). Catalysed by guanidinobutyrase / D-arginase: speB (I6J39_11120).
- D-Ornithine => 5-Amino-2-oxopentanoic acid. D-Ornithine + H2O + Oxygen <=> 5-Amino-2-oxopentanoic acid + Ammonia + Hydrogen peroxide (R02457, EC 1.4.3.3). Catalysed by D-amino-acid oxidase: I6J39_31275.
- D-Arginine => 5-Guanidino-2-oxopentanoate. D-Arginine + H2O + Oxygen <=> 5-Guanidino-2-oxopentanoate + Ammonia + Hydrogen peroxide (R02923, EC 1.4.3.3). Catalysed by D-amino-acid oxidase: I6J39_31275.
- L-Arginine <=> D-Arginine (R00567, EC 5.1.1.10). Catalysed by amino-acid racemase: I6J39_31985.
- D-Alanine => D-Alanyl-D-alanine. ATP + 2 D-Alanine <=> ADP + Orthophosphate + D-Alanyl-D-alanine (R01150, EC 6.3.2.4). Catalysed by D-alanine-D-alanine ligase: I6J39_26135.
- L-Glutamine <=> D-Glutamine (R00579, EC 5.1.1.10). Catalysed by amino-acid racemase: I6J39_31985.
- D-Glutamine => D-Glutamate. D-Glutamine + H2O <=> D-Glutamate + Ammonia (R01579, EC 3.5.1.2). Catalysed by glutaminase: glsA (I6J39_00890), I6J39_09605; phosphoribosylformylglycinamidine synthase subunit PurQ / glutaminase: purQ (I6J39_18220).
- D-Glutamate => UDP-N-acetylmuramoyl-L-alanyl-D-glutamate. ATP + UDP-N-acetylmuramoyl-L-alanine + D-Glutamate <=> ADP + Orthophosphate + UDP-N-acetylmuramoyl-L-alanyl-D-glutamate (R02783, EC 6.3.2.9). Catalysed by UDP-N-acetylmuramoylalanine--D-glutamate ligase: I6J39_07525.
- L-Glutamate <=> D-Glutamate (R00260, EC 5.1.1.3). Catalysed by glutamate racemase: I6J39_01920.
- L-Serine <=> D-Serine (R00589, EC 5.1.1.10). Catalysed by amino-acid racemase: I6J39_31985.
- L-Ornithine <=> D-Ornithine (R00672, EC 5.1.1.10). Catalysed by amino-acid racemase: I6J39_31985.
- L-Cysteine <=> D-Cysteine (R00903, EC 5.1.1.10). Catalysed by amino-acid racemase: I6J39_31985.
- L-Proline <=> D-Proline (R01255, EC 5.1.1.4). Catalysed by proline racemase: I6J39_27765, I6J39_27770.
- D-Proline => 1-Pyrroline-2-carboxylate. D-Proline + Oxygen <=> 1-Pyrroline-2-carboxylate + Hydrogen peroxide (R02894, EC 1.4.3.3). Catalysed by D-amino-acid oxidase: I6J39_31275.
- LL-2,6-Diaminoheptanedioate <=> meso-2,6-Diaminoheptanedioate (R02735, EC 5.1.1.7). Catalysed by diaminopimelate epimerase: I6J39_27250.
- meso-2,6-Diaminoheptanedioate => L-Lysine. meso-2,6-Diaminoheptanedioate <=> L-Lysine + CO2 (R00451, EC 4.1.1.20). Catalysed by diaminopimelate decarboxylase: lysA (I6J39_22290), lysA (I6J39_24815), I6J39_32025.
- L-Lysine <=> D-Lysine (R00460, EC 5.1.1.10). Catalysed by amino-acid racemase: I6J39_31985.

Name of this pathway: D-Amino acid metabolism - Streptomyces californicus
KEGG pathway scal00470
Class: Metabolism > Metabolism of other amino acids
